Organism: Helianthus annuus
Source: MapMan bin assignment (PLAZA 5.0)

Genes assigned to this bin (1):
- HanXRQChr13g0397241

MapMan bin: DNA damage response > nonhomologous end-joining (NHEJ) repair > protein ADP-ribosyltransferase (PARP3)
Identifier: 14.4.4
Parent bin: DNA damage response > nonhomologous end-joining (NHEJ) repair
